Glutathione metabolism in Silvanigrella paludirubra

Class: Sulfur metabolism. Proteins placed by automatic annotation (unreviewed entries).

Member: gamma-glutamyltransferase (EC 2.3.2.2); glutathione gamma-glutamate hydrolase (EC 3.4.19.13). Genes: ggt (GCL60_04645, A0A6N6VUW5)
  an N-terminal (5-L-glutamyl)-[peptide] + an alpha-amino acid = 5-L-glutamyl amino acid + an N-terminal L-alpha-aminoacyl-[peptide] [RHEA:23904]
  an S-substituted glutathione + H2O = an S-substituted L-cysteinylglycine + L-glutamate [RHEA:59468]
  glutathione + H2O = L-cysteinylglycine + L-glutamate [RHEA:28807]
Member: glutathione gamma-glutamate hydrolase (EC 3.4.19.13); gamma-glutamyltransferase (EC 2.3.2.2). Genes: ggt (GCL60_06500, A0A6N6VWV7)
  glutathione + H2O = L-cysteinylglycine + L-glutamate [RHEA:28807]
  an N-terminal (5-L-glutamyl)-[peptide] + an alpha-amino acid = 5-L-glutamyl amino acid + an N-terminal L-alpha-aminoacyl-[peptide] [RHEA:23904]
  an S-substituted glutathione + H2O = an S-substituted L-cysteinylglycine + L-glutamate [RHEA:59468]
